Organism: Chara braunii
Source: MapMan bin assignment (PLAZA 5.0)

Genes assigned to this bin (3):
- CBR_g40754
- CBR_g4
- CBR_g8549

MapMan bin: Enzyme classification > EC_1 oxidoreductases > EC_1.8 oxidoreductase acting on sulfur group of donor
Identifier: 50.1.8
Parent bin: Enzyme classification > EC_1 oxidoreductases
